# Protein biosynthesis > ribosome biogenesis > small ribosomal subunit (SSU) > SSU proteome > component RPS9

Organism: Triticum dicoccoides
Source: MapMan bin assignment (PLAZA 5.0)

Genes assigned to this bin (4):
TRIDC2BG023770, TRIDC5BG018380, TRIDC5AG016290, TRIDC2AG019750

Identifier: 17.1.3.1.10
Parent bin: Protein biosynthesis > ribosome biogenesis > small ribosomal subunit (SSU) > SSU proteome
